# Protein modification > phosphorylation > TKL protein kinase superfamily > LRR-VIII protein kinase families > protein kinase (LRR-VIII-2)

Organism: Zostera marina
Source: MapMan bin assignment (PLAZA 5.0)

Genes assigned to this bin (6):
Zosma01g35550, Zosma03g36280, Zosma04g03980, Zosma04g20920, Zosma04g22690, Zosma587g00080

Identifier: 18.4.1.8.2
Parent bin: Protein modification > phosphorylation > TKL protein kinase superfamily > LRR-VIII protein kinase families
